Organism: Tepidiphilus thermophilus. Proteins placed by automatic annotation (unreviewed entries).

Member: enoyl-[acyl-carrier-protein] reductase (NADH) (EC 1.3.1.9). Genes: Ga0061068_105149 (A0A0K6IVU7)
  a 2,3-saturated acyl-[ACP] + NAD(+) = a (2E)-enoyl-[ACP] + NADH + H(+) [RHEA:10240]
Member: beta-ketoacyl-[acyl-carrier-protein] synthase III (EC 2.3.1.180). Genes: fabH (Ga0061068_11426, A0A0K6IX43)
  malonyl-[ACP] + acetyl-CoA + H(+) = 3-oxobutanoyl-[ACP] + CO2 + CoA [RHEA:12080]
Member: 3-oxoacyl-[acyl-carrier-protein] reductase (EC 1.1.1.100). Genes: Ga0061068_11428 (A0A0K6IXX6)
  a (3R)-hydroxyacyl-[ACP] + NADP(+) = a 3-oxoacyl-[ACP] + NADPH + H(+) [RHEA:17397]
Member: beta-ketoacyl-[acyl-carrier-protein] synthase I (EC 2.3.1.41); beta-ketoacyl-[acyl-carrier-protein] synthase II (EC 2.3.1.179). Genes: Ga0061068_11430 (A0A0K6IXR5)
  a fatty acyl-[ACP] + malonyl-[ACP] + H(+) = a 3-oxoacyl-[ACP] + holo-[ACP] + CO2 [RHEA:22836]
  (9Z)-hexadecenoyl-[ACP] + malonyl-[ACP] + H(+) = 3-oxo-(11Z)-octadecenoyl-[ACP] + holo-[ACP] + CO2 [RHEA:55040]
Other members. Genes: Ga0061068_101237 (A0A0K6IPY9), acpP (Ga0061068_11429, A0A0K6IXS6)

Pathway: fatty acid biosynthesis (lipid metabolism) in Tepidiphilus thermophilus.
